Phosphatidylglycerol biosynthesis in Thalassotalea piscium

Class: Phospholipid metabolism. Proteins placed by automatic annotation (unreviewed entries).

Sub-pathway: phosphatidylglycerol from CDP-diacylglycerol
Step 2 of 2: phosphatidylglycerophosphatase (EC 3.1.3.27). Genes: HNQ55_001237 (A0A7X0NFW9)
  a 1,2-diacyl-sn-glycero-3-phospho-(1'-sn-glycero-3'-phosphate) + H2O = a 1,2-diacyl-sn-glycero-3-phospho-(1'-sn-glycerol) + phosphate [RHEA:33751]
